One subsystem of 9940 (GEMsforTrophicLevels), a genome-scale metabolic model of Ovis aries: 19 reactions and 10 genes.

reaction | equation | compartment | EC | gene rule | PMID
HMR_3301 | linoleoyl-CoA + O2 -> H2O2 + trans,cis,cis-2,9,12-octadecatrienoyl-CoA | peroxisome | 1.3.3.6 | ACOX1 or ACOX3 | 8973539, 10407780, 11356167
HMR_3302 | H2O + trans,cis,cis-2,9,12-octadecatrienoyl-CoA -> (3S)-3-hydroxylinoleoyl-CoA | peroxisome | 4.2.1.17 | HADHA and EHHADH and ECI1 | 9920399, 10407780, 7923814, 9568246
HMR_3304 | (3S)-3-hydroxylinoleoyl-CoA + NAD+ -> 3-oxolinoleoyl-CoA + H+ + NADH | peroxisome | 1.1.1.35, 1.1.1.211 | EHHADH and HSD17B4 and ACAA1 | 7846063
HMR_3305 | 3-oxolinoleoyl-CoA + CoA -> acetyl-CoA + cis,cis-palmito-7,10-dienoyl-CoA | peroxisome | 2.3.1.16 | MYO5B and ACAA1 | 10407780, 9920399, 7923814, 9568246
HMR_3306 | cis,cis-palmito-7,10-dienoyl-CoA + O2 -> H2O2 + trans,cis,cis-2,7,10-hexadecatrienoyl-CoA | peroxisome | 1.3.3.6 | ACOX1 or ACOX3 | 8973539, 10407780, 11356167
HMR_3307 | H2O + trans,cis,cis-2,7,10-hexadecatrienoyl-CoA -> (3S)-3-hydroxy-cis,cis-palmito-7,10-dienoyl-CoA | peroxisome | 4.2.1.17 | HADHA and EHHADH and ECI1 | 9920399, 9568246, 7923814, 10407780, 7775433
HMR_3309 | (3S)-3-hydroxy-cis,cis-palmito-7,10-dienoyl-CoA + NAD+ -> 3-oxo-cis,cis-7,10-hexadecadienoyl-CoA + H+ + NADH | peroxisome | 1.1.1.35, 1.1.1.211 | EHHADH and HSD17B4 and ACAA1 | 10407780, 7775433
HMR_3310 | 3-oxo-cis,cis-7,10-hexadecadienoyl-CoA + CoA -> acetyl-CoA + cis,cis-myristo-5,8-dienoyl-CoA | peroxisome | 2.3.1.16 | MYO5B and ACAA1 | 10407780, 9568246, 7923814, 9920399, 7775433
HMR_3311 | cis,cis-myristo-5,8-dienoyl-CoA + O2 -> H2O2 + trans-2-cis,cis-5,8-tetradecatrienoyl-CoA | peroxisome | 1.3.3.6 | ACOX1 or ACOX3 | 8973539, 10407780, 11356167
HMR_3312 | H2O + trans-2-cis,cis-5,8-tetradecatrienoyl-CoA -> 3(S)-hydroxy-(5Z,8Z)-tetradecadienoyl-CoA | peroxisome | 4.2.1.17 | HADHA and EHHADH and ECI1 | 9920399, 10407780, 7923814, 9568246
HMR_3314 | 3(S)-hydroxy-(5Z,8Z)-tetradecadienoyl-CoA + NAD+ -> 3-oxo-cis,cis-5,8-tetradecadienoyl-CoA + H+ + NADH | peroxisome | 1.1.1.35, 1.1.1.211 | EHHADH and HSD17B4 and ACAA1 | 11451959
HMR_3315 | 3-oxo-cis,cis-5,8-tetradecadienoyl-CoA + CoA -> acetyl-CoA + cis,cis-3,6-dodecadienoyl-CoA | peroxisome | 2.3.1.16 | MYO5B and ACAA1 | 10407780, 9920399, 7923814, 9568246
HMR_3316 | cis,cis-3,6-dodecadienoyl-CoA -> trans,cis-lauro-2,6-dienoyl-CoA | peroxisome | 5.3.3.8 | HADHA and EHHADH and ECI1 | 10407780
HMR_3317 | H2O + trans,cis-lauro-2,6-dienoyl-CoA -> (3S)-3-hydroxydodec-cis-6-enoyl-CoA | peroxisome | 4.2.1.17 | HADHA and EHHADH and ECI1 | 9920399, 10407780, 7923814, 9568246
HMR_3319 | (3S)-3-hydroxydodec-cis-6-enoyl-CoA + NAD+ -> 3-oxolaur-6-cis-enoyl-CoA + H+ + NADH | peroxisome | 1.1.1.35, 1.1.1.211 | EHHADH and HSD17B4 and ACAA1 | -
HMR_3320 | 3-oxolaur-6-cis-enoyl-CoA + CoA -> 4-cis-decenoyl-CoA + acetyl-CoA | peroxisome | 2.3.1.16 | MYO5B and ACAA1 | 7923814, 9920399, 10407780, 9568246
Acyl Coenzyme A Oxidase | 4-cis-decenoyl-CoA -> 2-trans-4-cis-decadienoyl-CoA + 2 H+ | peroxisome | 1.3.3.6 | ACOX1 or ACOX3 | 8973539, 10407780, 11356167
2, 4-Dienoyl Coenzyme A Reductase (NADPH) | 2-trans-4-cis-decadienoyl-CoA + H+ + NADH -> NAD+ + trans-3-decenoyl-CoA | peroxisome | 1.3.1.34 | DECR1 or DECR2 | 7775433, 11356164
HMR_3323 | (2E)-decenoyl-CoA <-> trans-3-decenoyl-CoA | peroxisome | 5.3.3.8 | HADHA and EHHADH and ECI1 | -

Genes: ACOX1, ACOX3, HADHA, EHHADH, ECI1, HSD17B4, ACAA1, MYO5B, DECR1, DECR2

Subsystem: Beta oxidation of di-unsaturated fatty acids (n-6) (peroxisomal)